# Protein biosynthesis > mRNA quality control > NMD Nonsense-Mediated Decay > eRF1-eRF3 aberrant mRNA detection complex > component eRF1

Organism: Helianthus annuus
Source: MapMan bin assignment (PLAZA 5.0)

Genes assigned to this bin (6):
HanXRQChr03g0090121 HanXRQChr03g0090131 HanXRQChr05g0162231 HanXRQChr10g0278511 HanXRQChr13g0418431 HanXRQChr13g0418441

Identifier: 17.3.2.1.1
Parent bin: Protein biosynthesis > mRNA quality control > NMD Nonsense-Mediated Decay > eRF1-eRF3 aberrant mRNA detection complex
